resveratrol biosynthesis

Organism: Amborella trichopoda
Source: AmborellaCyc enzyme list, placed on PMN pathways by enzyme name (computationally predicted pathway/genome database)

Reaction steps:
1. 2 H+ + (E)-4-coumaroyl-CoA + H2O + 3 malonyl-CoA => 4 coenzyme A + 3 CO2 + p-coumaroyltriacetate (EC 2.3.1; RXN-7577)
   no enzyme is linked to this step in the database
2. H+ + (E)-4-coumaroyl-CoA + 2 malonyl-CoA => bis-noryangonin + 3 coenzyme A + 2 CO2 (EC 2.3.1; RXN-7575)
   enzyme: bis-noryangonin synthase, encoded by V1.0_SCAFFOLD00111.16, V1.0_SCAFFOLD00182.32
3. 3 H+ + (E)-4-coumaroyl-CoA + 3 malonyl-CoA => trans-resveratrol + 4 coenzyme A + 4 CO2 (EC 2.3.1.95; RXN-87)
   no enzyme is linked to this step in the database
4. p-coumaroyltriacetate => p-coumaroyltriacetic acid lactone + H2O (RXN-7578; spontaneous)
   follows step 1

Genes (2): V1.0_SCAFFOLD00111.16, V1.0_SCAFFOLD00182.32

Identifier: PWY-84
Pathway class: Stilbene Biosynthesis; Stilbene Phytoalexin Biosynthesis
Linked pathways: (E)-4-coumaroyl-CoA -> phenylpropanoid biosynthesis
Evidence in the reference record: computational

Summary (from the reference record of this pathway):
General background: Resveratrol (3,5,4'-trihydroxystilbene) is the major polyphenol produced in a restricted number of plant genera with Vitis, Arachis and Pinus as the prime representatives where it is formed as a general response to biotic and abiotic stress. Resveratrol has been recognized as a stilbene-type phytoalexin [PMID 8421520] [PMID 9127691] and represents a parent compound of a family of molecules such as glucosides (e.g. piceid) [PMID 12697026], methylated derivatives (e.g. pterostilbene) and oligomers (α-viniferin, ε-viniferin) [PMID 10552833] with some of them expressing a higher fungicide toxicity than resveratrol itself. The enzyme, stilbene synthase (STS), catalyzing the formation of either resveratrol from p-coumaryl-CoA and/or pinosylvin (pinosylvin metabolism) from cinnamoyl-CoA belongs to the plant specific polyketide synthases and is closely related to the chalcone synthase(s) (CHS) [PMID 2033084] [PMID 8083886]. However, and although both enzymes use the same condensation mechanism up to the tetraketide intermediate the ring closure is different leading to resveratrol via a aldol-type cyclization and decarboxylation (STS) and to naringenin chalcone by means of a Claisen-type cyclization (CHS) [PMID 11432743]. While chalcone synthase is present in most higher plants stilbene synthase has a much more resticted distribution in the plant kingdom. It has been demonstrated that CHS and STS share a high similarity on the DNA and protein level [PMID 2450022] and that the enzyme(s) activity and specificity can be altered by just a few changes on the nucleotide level [PMID 2200709] [PMID 2033084] [PMID 1400374] [PMID 8083886]. Stilbenes have been shown to possess a number of attributes that makes them a desirable compound class for genetic engineering. The introduction of stilbene synthase to plant species devoid of this enzymes leads to the formation of resveratrol [PMID 2103451] and its 3-O-glucosid (piceid) [PMID 8421520], at the same time diminishing the content of the antinutritive sinapate esters in Brassica napus [PMID 16160820] (sinapate ester biosynthesis) or enhancing the tolerance against the grapevine mold Botrytis cinera [PMID 11432907]. The often observed glucosylation of resveratrol has been discussed as protective measure to prevent molecules from enzymic oxidation and therefore extending the half-life of these compounds in the cell [PMID 12697026]. The increase or introduction of resveratrol and its derivatives in plants is highly beneficial for the human diet since stilbenes have been demonstrated to have cardioprotective effects and anticancer properties [PMID 15517885] [PMID 9127691]. About the pathway: Resveratrol is synthesized from p-coumaroyl-CoA and 3 molecules of malonyl-CoA. The enzyme stilbene (or resveratrol) synthase is not very specific and can also accept other CoA esters, aliphatic as well as aromatic ones as primers for poylyketide synthesis including substrates not being present in plants [PMID 12620343] [PMID 11432743]. It is therefore considered as one of the major generators of carbon skeleton diversity in natural products. A common observation for this type of reactions is the occurrence of derailment products such as bis-noryangonin and p-coumaroyltriacetic acid lactone. The formation of bis-noryangonin has been detected in most stilbene synthase catalyzed reactions [PMID 12620343] [PMID 11432743] and has been described as an artificial bye-product of the chalcone/stilbene synthase reaction after the addition of 2 malonyl-CoA [PMID 1155951]. However, the enzyme responsible for the catalysis of bisnoryangonin, i.e. styrylpyrone synthase has been partially purified from Equisetum arvense and demonstrated to be different from chalcone oder stilbene synthase. The enzyme also accepts with lower efficiency caffeoyl-CoA which leads to the formation of hispidin (hispidin) representing another styrylpyrone detected in this more primitive gametophyte. The formation of p-coumaroyltriacetic acid lactone is catalyzed by a novel enzyme distinct from stilbene synthase [PMID 10469148]. The enzyme converts p-coumaryl-CoA and 3 molecules of malonyl-CoA to a novel pyrone, a linear tetraketide which has been elongated but not cyclized, i.e. p-coumaroyltriacetate. The final cyclization to p-coumaryltriacetic acid lactone occurs spontaneously.
